Lipopolysaccharide biosynthesis - Gloeocapsopsis dulcis
KEGG pathway gdu00540
Organism: Gloeocapsopsis dulcis (Prokaryotes > Bacteria > Cyanobacteriota > Gloeocapsopsis)
The steps and any description are KEGG's general ones. This genome's genes are matched to them by orthology.
Class: Metabolism > Glycan biosynthesis and metabolism

Lipopolysaccharide (LPS) is the major component of the outer membrane of Gram-negative bacteria consisting of three domains: a hydrophobic anchor called lipid A, a non-repeating core oligosaccharide (OS) and a repetitive glycan polymer called O-antigen or O-polysaccharide (O-PS). The enzymes for the biosynthesis of lipid A are well conserved among Gram-negative bacterial species. The core OS connecting lipid A with O-antigen is divided into inner and outer parts. Five core types, K-12 and R1-R4, are identified in Escherichia coli, with the common inner part composed of Kdo (ketodeoxyoctulosonic acid) and Hep (heptose) residues and the outer part made of various sugar residues. O-antigen is the most variable part used for serotyping of pathogenic Escherichia coli, where about 170 types are known. All three domains are involved in toxicity, pathogenicity, antimicrobial resistance and other activities.

[Reactions]
UDP-N-acetyl-alpha-D-glucosamine => UDP-3-O-(3-hydroxytetradecanoyl)-N-acetylglucosamine. (3R)-3-Hydroxytetradecanoyl-[acyl-carrier protein] + UDP-N-acetyl-alpha-D-glucosamine <=> Acyl-carrier protein + UDP-3-O-(3-hydroxytetradecanoyl)-N-acetylglucosamine (R04567, EC 2.3.1.129). Catalysed by UDP-N-acetylglucosamine acyltransferase: lpxA (P0S91_23775).
UDP-3-O-(3-hydroxytetradecanoyl)-N-acetylglucosamine => UDP-3-O-(3-hydroxytetradecanoyl)-D-glucosamine. UDP-3-O-(3-hydroxytetradecanoyl)-N-acetylglucosamine + H2O <=> UDP-3-O-(3-hydroxytetradecanoyl)-D-glucosamine + Acetate (R04587, EC 3.5.1.108). Catalysed by UDP-3-O-[3-hydroxymyristoyl] N-acetylglucosamine deacetylase: lpxC (P0S91_23765).
UDP-3-O-(3-hydroxytetradecanoyl)-D-glucosamine => UDP-2,3-bis(3-hydroxytetradecanoyl)glucosamine. UDP-3-O-(3-hydroxytetradecanoyl)-D-glucosamine + (3R)-3-Hydroxytetradecanoyl-[acyl-carrier protein] <=> UDP-2,3-bis(3-hydroxytetradecanoyl)glucosamine + Acyl-carrier protein (R04550, EC 2.3.1.191). Catalysed by UDP-3-O-[3-hydroxymyristoyl] glucosamine N-acyltransferase: lpxD (P0S91_16470).
UDP-2,3-bis(3-hydroxytetradecanoyl)glucosamine + Lipid X => Lipid A disaccharide. UDP-2,3-bis(3-hydroxytetradecanoyl)glucosamine + Lipid X <=> UDP + Lipid A disaccharide (R04606, EC 2.4.1.182). Catalysed by lipid-A-disaccharide synthase: lpxB (P0S91_23780).
D-Arabinose 5-phosphate => 3-Deoxy-D-manno-octulosonate 8-phosphate. 3-Deoxy-D-manno-octulosonate 8-phosphate + Orthophosphate <=> Phosphoenolpyruvate + D-Arabinose 5-phosphate + H2O (R03254, EC 2.5.1.55). Catalysed by 2-dehydro-3-deoxyphosphooctonate aldolase (KDO 8-P synthase): kdsA (P0S91_24580).
3-Deoxy-D-manno-octulosonate 8-phosphate => 3-Deoxy-D-manno-octulosonate. 3-Deoxy-D-manno-octulosonate 8-phosphate + H2O <=> 3-Deoxy-D-manno-octulosonate + Orthophosphate (R03350, EC 3.1.3.45). Catalysed by 3-deoxy-D-manno-octulosonate 8-phosphate phosphatase (KDO 8-P phosphatase): P0S91_24585.
3-Deoxy-D-manno-octulosonate => CMP-3-deoxy-D-manno-octulosonate. CTP + 3-Deoxy-D-manno-octulosonate <=> Diphosphate + CMP-3-deoxy-D-manno-octulosonate (R03351, EC 2.7.7.38). Catalysed by 3-deoxy-manno-octulosonate cytidylyltransferase (CMP-KDO synthetase): kdsB (P0S91_24530).
D-Arabinose 5-phosphate <=> D-Ribulose 5-phosphate (R01530, EC 5.3.1.13). Catalysed by arabinose-5-phosphate isomerase: P0S91_24520.

[Compounds on the reference map, across all species]
UDP-N-acetyl-alpha-D-glucosamine; D-Ribulose 5-phosphate; Acyl-carrier protein; D-Arabinose 5-phosphate; 3-Deoxy-D-manno-octulosonate; Octadecanoyl-[acyl-carrier protein]; CMP-3-deoxy-D-manno-octulosonate; 3-Deoxy-D-manno-octulosonate 8-phosphate; UDP-2,3-bis(3-hydroxytetradecanoyl)glucosamine; UDP-3-O-(3-hydroxytetradecanoyl)-N-acetylglucosamine; Lipid X; 2,3,2'3'-Tetrakis(3-hydroxytetradecanoyl)-D-glucosaminyl-1,6-beta-D-glucosamine 1,4'-bisphosphate; Lipid A disaccharide; Dodecanoyl-[acyl-carrier protein]; Sedoheptulose 7-phosphate; Tetradecanoyl-[acp]; UDP-3-O-(3-hydroxytetradecanoyl)-D-glucosamine; 3-Deoxy-D-manno-octulosonyl-lipid IV(A); KDO2-lipid IVA; KDO2-lipid A; Lauroyl-KDO2-lipid IV(A); ADP-D-glycero-beta-D-manno-heptose; ADP-L-glycero-beta-D-manno-heptose; D-glycero-beta-D-manno-Heptose 7-phosphate; D-glycero-beta-D-manno-Heptose 1-phosphate; D-glycero-beta-D-manno-Heptose 1,7-bisphosphate; 4-O-Phospho-alpha-Kdo-(2->6)-lipid IVA; D-glycero-alpha-D-manno-Heptose 7-phosphate; D-glycero-alpha-D-manno-Heptose 1,7-bisphosphate; D-glycero-alpha-D-manno-Heptose 1-phosphate; GDP-D-glycero-alpha-D-manno-heptose; Lipid IIA; alpha-Kdo-(2->4)-alpha-Kdo-(2->6)-[4-P-L-Ara4N]-lipid A; (9Z)-Hexadec-9-enoyl-KDO2-lipid IV(A); KDO2-lipid A 1-diphosphate; PEtN-KDO2-lipid A; KDO2-lipid A 1-(2-aminoethyl diphosphate); KDO2-lipid A 1,4'-bis(2-aminoethyl diphosphate); Lipid IVB; Deacyl-lipid IVB; Deacyl-lipid IVA; H. pylori KDO2-lipid A; Palmitoleoyl-myristoyl-KDO2-lipid A; 3'-O-Deacylated KDO2-lipid A; C16-KDO2-lipid A; 1-Dephospho-KDO2-lipid A; 1-PEtN-KDO2-lipid A; 1-PEtN-KDO-lipid A; 4'-Dephosphorylated 1-PEtN-KDO-lipid A; H. pylori KDO-lipid A; Stearoyl-KDO2-lipid IVA; Lipid IIB; (S)-2-Hydroxymyristate-modified lipid A; H. pylori KDO2-lipid IVA

[Related pathways]
Pentose phosphate pathway; Amino sugar and nucleotide sugar metabolism
